FAD biosynthesis in Nocardioides euryhalodurans

Class: Cofactor biosynthesis. Proteins placed by automatic annotation (unreviewed entries).

Sub-pathway: FAD from FMN
Step 1 of 1: FAD synthase (EC 2.7.7.2); riboflavin kinase (EC 2.7.1.26). Genes: EXE57_18955 (A0A4V1BEC4)
  FMN + ATP + H(+) = FAD + diphosphate [RHEA:17237]
  riboflavin + ATP = FMN + ADP + H(+) [RHEA:14357]
